Pathway: Sulfur relay system - Brevundimonas intermedia
KEGG pathway bir04122
Organism: Brevundimonas intermedia (Prokaryotes > Bacteria > Alphaproteobacteria > Brevundimonas)
Derived from the reference map by orthology, which does not show that the pathway is active here.
Only part of this genome's gene assignments is listed here.
Class: Genetic Information Processing > Folding, sorting and degradation

Ubiquitin and ubiquitin-like proteins (Ubls) are signalling messengers that control many cellular functions, such as cell proliferation, apoptosis, and DNA repair. It is suggested that Ub-protein modification evolved from prokaryotic sulfurtransfer systems. Molybdenum cofactor (Moco) and thiamin are sulfur-containing cofactors whose biosynthesis includes a key sulfur transfer step that uses unique sulfur carrier proteins, MoaD and ThiS. Ubiquitin, MoaD, and ThiS are all structurally related proteins whose C-termini are activated through adenylation by homologous E1-like enzymes. s2T biosynthesis may share similar chemistry with Moco and thiamin synthesis. In Saccharomyces cerevisiae, Urm1 and Uba4 function as part of a ubl protein conjugation system, though they have sequence homology to bacterial sulfur-transfer enzymes and the ability to function in sulfur transfer.

Genes
  mnmA (ACETKC_12195): tRNA-uridine 2-sulfurtransferase [K00566; EC 2.8.1.13]
  sseA (ACETKC_08755): thiosulfate/3-mercaptopyruvate sulfurtransferase [K01011; EC 2.8.1.1, 2.8.1.2]
  thiS (ACETKC_11140): sulfur carrier protein [K03154]
  moaC (ACETKC_07320): cyclic pyranopterin monophosphate synthase [K03637; EC 4.6.1.17]
  moaB (ACETKC_07325): molybdopterin adenylyltransferase [K03638; EC 2.7.7.75]
  moaA (ACETKC_07340): GTP 3',8-cyclase [K03639; EC 4.1.99.22]
